# Biotin metabolism - Papaver somniferum (opium poppy)
KEGG pathway psom00780
Organism: Papaver somniferum (opium poppy) (Eukaryotes > Plants > Eudicots > Poppy family)
Genes are placed on KEGG's reference pathway by orthology. The organism may not use every step.
Class: Metabolism > Metabolism of cofactors and vitamins

Biotin (vitamin H or vitamin B7) is the essential cofactor of biotin-dependent carboxylases, such as pyruvate carboxylase and acetyl-CoA carboxylase. Mammals cannot synthesize biotin, while in bacteria, fungi, and plants it is synthesized from pimelate thioester through different pathways. In E. coli and many organisms, pimelate thioester is derived from malonyl-ACP. The pathway starts with the methylation to malonyl-ACP methyl ester, followed by the fatty acid chain elongation cycle to form pimeloyl-ACP methyl ester, which is then demethylated to form pimeloyl-ACP. Pimeloyl-ACP is converted to biotin through the final four steps in the biotin bicyclic ring assembly, which are conserved among biotin-producing organisms. In B. subtilis, biotin is derived from pimeloyl-ACP formed by oxidative cleavage of long-chain acyl-ACPs. Some bacteria synthesize biotin from pimeloyl-CoA derived from pimelate. Biotin is covalently attached to biotin-dependent carboxylase by biotin protein ligase, also known as holocarboxylase synthase in mammals, to form an active holocarboxylase. After degradation of the biotinylated carboxylase into biocytin, it is further degraded by biotinidase to release free biotin, which is recycled in holocarboxylase synthesis. Biotin is catabolized by beta-oxidation of the valeric acid side chain or oxidation of sulfur in the heterocyclic ring.

Biotin biosynthesis, pimeloyl-ACP/CoA => biotin (module M00123, complete in this genome):
(1) Pimeloyl-[acyl-carrier protein] => 8-Amino-7-oxononanoate. Pimeloyl-[acyl-carrier protein] + L-Alanine <=> 8-Amino-7-oxononanoate + Acyl-carrier protein + CO2 (R10124, EC 2.3.1.47). Catalysed by 8-amino-7-oxononanoate synthase: 113284278, 113361000.
(2) New starting compound: Pimeloyl-CoA => 8-Amino-7-oxononanoate. Pimeloyl-CoA + L-Alanine <=> 8-Amino-7-oxononanoate + CoA + CO2 (R03210, EC 2.3.1.47). Catalysed by 8-amino-7-oxononanoate synthase: 113284278, 113361000.
(3) 8-Amino-7-oxononanoate => 7,8-Diaminononanoate. S-Adenosyl-L-methionine + 8-Amino-7-oxononanoate <=> S-Adenosyl-4-methylthio-2-oxobutanoate + 7,8-Diaminononanoate (R03231, EC 2.6.1.62). Catalysed by bifunctional dethiobiotin synthetase / spermidine---8-amino-7-oxononanoate transaminase: 113297725, 113301475.
(4) 7,8-Diaminononanoate => Dethiobiotin. ATP + 7,8-Diaminononanoate + CO2 <=> ADP + Orthophosphate + Dethiobiotin (R03182, EC 6.3.3.3). Catalysed by bifunctional dethiobiotin synthetase / spermidine---8-amino-7-oxononanoate transaminase: 113297725, 113301475.
(5) Dethiobiotin => Biotin. Dethiobiotin + Sulfur donor + 2 S-Adenosyl-L-methionine + 2 e- + 2 H+ <=> Biotin + 2 L-Methionine + 2 5'-Deoxyadenosine (R01078, EC 2.8.1.6). Catalysed by biotin synthase: 113284072, 113316212.

Pimeloyl-ACP biosynthesis, BioC-BioH pathway, malonyl-ACP => pimeloyl-ACP (module M00572, partly present):
(1) Malonyl-[acyl-carrier protein] => Malonyl-[acp] methyl ester. Reaction R09543. No gene is listed for this step.
(2) Malonyl-[acp] methyl ester => 3-Ketoglutaryl-[acp] methyl ester. Malonyl-[acp] methyl ester + Malonyl-[acyl-carrier protein] <=> 3-Ketoglutaryl-[acp] methyl ester + CO2 + Acyl-carrier protein (R10115, EC 2.3.1.179). Catalysed by 3-oxoacyl-[acyl-carrier-protein] synthase II: 113336914, 113337164, 113325069, 113328148, 113320788, 113335741, 113326784, 113324825, 113340345, 113295627, 113344319, 113287429, 113348511.
(3) 3-Ketoglutaryl-[acp] methyl ester => 3-Hydroxyglutaryl-[acp] methyl ester. 3-Ketoglutaryl-[acp] methyl ester + NADPH + H+ <=> 3-Hydroxyglutaryl-[acp] methyl ester + NADP+ (R10116, EC 1.1.1.100). Catalysed by 3-oxoacyl-[acyl-carrier protein] reductase: 113282968, 113292813, 113302755, 113298180.
(4) 3-Hydroxyglutaryl-[acp] methyl ester => Enoylglutaryl-[acp] methyl ester. 3-Hydroxyglutaryl-[acp] methyl ester <=> Enoylglutaryl-[acp] methyl ester + H2O (R10117, EC 4.2.1.59). Catalysed by 3-hydroxyacyl-[acyl-carrier-protein] dehydratase: 113325812, 113301963, 113286894, 113297834.
(5) Enoylglutaryl-[acp] methyl ester => Glutaryl-[acp] methyl ester. Enoylglutaryl-[acp] methyl ester + NADPH + H+ <=> Glutaryl-[acp] methyl ester + NADP+ (R10118, EC 1.3.1.10). Catalysed by enoyl-[acyl-carrier protein] reductase I: 113276929, 113344434, 113283183, 113296950, 113325077.
(6) Glutaryl-[acp] methyl ester => 3-Ketopimeloyl-[acp] methyl ester. Glutaryl-[acp] methyl ester + Malonyl-[acyl-carrier protein] <=> 3-Ketopimeloyl-[acp] methyl ester + CO2 + Acyl-carrier protein (R10119, EC 2.3.1.179). Catalysed by 3-oxoacyl-[acyl-carrier-protein] synthase II: 113336914, 113337164, 113325069, 113328148, 113320788, 113335741, 113326784, 113324825, 113340345, 113295627, 113344319, 113287429, 113348511.
(7) 3-Ketopimeloyl-[acp] methyl ester => 3-Hydroxypimeloyl-[acp] methyl ester. 3-Ketopimeloyl-[acp] methyl ester + NADPH + H+ <=> 3-Hydroxypimeloyl-[acp] methyl ester + NADP+ (R10120, EC 1.1.1.100). Catalysed by 3-oxoacyl-[acyl-carrier protein] reductase: 113282968, 113292813, 113302755, 113298180.
(8) 3-Hydroxypimeloyl-[acp] methyl ester => Enoylpimeloyl-[acp] methyl ester. 3-Hydroxypimeloyl-[acp] methyl ester <=> Enoylpimeloyl-[acp] methyl ester + H2O (R10121, EC 4.2.1.59). Catalysed by 3-hydroxyacyl-[acyl-carrier-protein] dehydratase: 113325812, 113301963, 113286894, 113297834.
(9) Enoylpimeloyl-[acp] methyl ester => Pimeloyl-[acyl-carrier protein] methyl ester. Enoylpimeloyl-[acp] methyl ester + NADPH + H+ <=> Pimeloyl-[acyl-carrier protein] methyl ester + NADP+ (R10122, EC 1.3.1.10). Catalysed by enoyl-[acyl-carrier protein] reductase I: 113276929, 113344434, 113283183, 113296950, 113325077.
(10) Pimeloyl-[acyl-carrier protein] methyl ester => Pimeloyl-[acyl-carrier protein]. Reaction R09725. No gene is listed for this step.

Further reactions:
- 8-Amino-7-(carboxyamino)nonanoate => Dethiobiotin. 8-Amino-7-(carboxyamino)nonanoate + ATP <=> Dethiobiotin + ADP + Orthophosphate (R12934, EC 6.3.3.3). Catalysed by bifunctional dethiobiotin synthetase / spermidine---8-amino-7-oxononanoate transaminase: 113297725, 113301475.
- 8-Amino-7-oxononanoate => 7,8-Diaminononanoate. Spermidine + 8-Amino-7-oxononanoate <=> N-(3-Aminopropyl)-4-aminobutanal + 7,8-Diaminononanoate (R13517, EC 2.6.1.127). Catalysed by bifunctional dethiobiotin synthetase / spermidine---8-amino-7-oxononanoate transaminase: 113297725, 113301475.
- Biotin => Biotinyl-5'-AMP. ATP + Biotin <=> Diphosphate + Biotinyl-5'-AMP (R01074, EC 6.3.4.10, 6.3.4.11, 6.3.4.15, 6.3.4.9). Catalysed by biotin---protein ligase: 113346420, 113356494.
- Biotinyl-5'-AMP => Holo-[carboxylase]. Biotinyl-5'-AMP + Apo-[carboxylase] <=> AMP + Holo-[carboxylase] (R05145, EC 6.3.4.10, 6.3.4.11, 6.3.4.15, 6.3.4.9). Catalysed by biotin---protein ligase: 113346420, 113356494.

Compounds on the reference map, across all species:
L-Lysine; Urea; Biotin; 7,8-Diaminononanoate; Pimeloyl-CoA; 8-Amino-7-oxononanoate; Malonyl-[acyl-carrier protein]; Biotinyl-CoA; Dethiobiotin; Pimelate; Biocytin; Biotinyl-5'-AMP; Holo-[carboxylase]; Malonyl-[acp] methyl ester; Pimeloyl-[acyl-carrier protein]; Pimeloyl-[acyl-carrier protein] methyl ester; 3-Ketoglutaryl-[acp] methyl ester; 3-Hydroxyglutaryl-[acp] methyl ester; Enoylglutaryl-[acp] methyl ester; Glutaryl-[acp] methyl ester; 3-Ketopimeloyl-[acp] methyl ester; 3-Hydroxypimeloyl-[acp] methyl ester; Enoylpimeloyl-[acp] methyl ester; Bisnorbiotin; Tetranorbiotin; Biotin sulfoxide; Biotin sulfone; Long-chain acyl-[acyl-carrier protein]; 8-Amino-7-(carboxyamino)nonanoate

Modules complete in this genome:
- Biotin biosynthesis, pimeloyl-ACP/CoA => biotin (M00123)

Related pathways:
- Fatty acid biosynthesis; Lysine degradation; Tropane, piperidine and pyridine alkaloid biosynthesis
